Organism: Cyanidioschyzon merolae
Source: MapMan bin assignment (Mercator4 X4, Ensembl Plants 39)

DIM1A-type adenosine dimethylase (1):
CYME_CME165C

Guanosine methyltransferase (1):
CYME_CMT343C

C/D small nucleolar ribonucleoprotein (snoRNP) complex (4):
CYME_CMN074C, CYME_CMQ185C, CYME_CMT605C, CYME_CMP335C

TRM8-TRM82 guanosine-methyltransferase complex (1):
- CYME_CMT407C (hypothetical protein)

TRM61-TRM6 adenosine-methyltransferase complex (1):
CMB123C

TRM7-TRM732/TRM734 cytidine/guanosine-methyltransferase complex (1):
CYME_CMC127C

TRM9-TRM112 uridine-methyltransferase complex (2):
- CYME_CMJ161C (hypothetical protein)
- CYME_CMC092C (hypothetical protein)

TRM11-TRM112 guanosine-methyltransferase complex (2):
- CYME_CMO333C (hypothetical protein)
- CYME_CMJ161C (hypothetical protein)

TRM5 guanosine-methyltransferase (1):
CYME_CMJ080C

TRM4 cytidine-methyltransferase (1):
- CYME_CMG165C (probable tRNA (cytosine(34)-C(5))-methyltransferase)

TRM1 guanosine-methyltransferase (1):
CYME_CMS136C

TRM10 guanosine-methyltransferase (1):
CYME_CMN069C

MapMan bin: RNA processing > RNA modification > rRNA/tRNA methylation
Identifier: 16.7.7
Parent bin: RNA processing > RNA modification
Child terms with annotated genes: RNA processing > RNA modification > rRNA/tRNA methylation > DIM1A-type rRNA adenosine dimethylase (1); RNA processing > RNA modification > rRNA/tRNA methylation > rRNA guanosine methyltransferase (RID2/Bud23/WBSCR22) (1); RNA processing > RNA modification > rRNA/tRNA methylation > C/D small nucleolar ribonucleoprotein (snoRNP) rRNA methylation complex (4); RNA processing > RNA modification > rRNA/tRNA methylation > TRM8-TRM82 tRNA guanosine-methyltransferase complex (1); RNA processing > RNA modification > rRNA/tRNA methylation > TRM61-TRM6 tRNA adenosine-methyltransferase complex (1); RNA processing > RNA modification > rRNA/tRNA methylation > TRM7-TRM732/TRM734 tRNA cytidine/guanosine-methyltransferase complex (1); RNA processing > RNA modification > rRNA/tRNA methylation > TRM9-TRM112 tRNA uridine-methyltransferase complex (2); RNA processing > RNA modification > rRNA/tRNA methylation > TRM11-TRM112 tRNA guanosine-methyltransferase complex (2); RNA processing > RNA modification > rRNA/tRNA methylation > TRM5 tRNA guanosine-methyltransferase (1); RNA processing > RNA modification > rRNA/tRNA methylation > TRM4 tRNA cytidine-methyltransferase (1); RNA processing > RNA modification > rRNA/tRNA methylation > TRM1 tRNA guanosine-methyltransferase (1); RNA processing > RNA modification > rRNA/tRNA methylation > TRM10 tRNA guanosine-methyltransferase (1)
